Organism: Gordonia polyisoprenivorans VH2. Proteins placed by automatic annotation (unreviewed entries).

Sub-pathway: glycine from L-serine
Step 1 of 1: glycine hydroxymethyltransferase (EC 2.1.2.1). Genes: glyA (GPOL_c15480, H6MSM0), glyA (GPOL_c18010, H6MW35)
  (6R)-5,10-methylene-5,6,7,8-tetrahydrofolate + glycine + H2O = (6S)-5,6,7,8-tetrahydrofolate + L-serine [RHEA:15481]

Pathway: glycine biosynthesis (amino-acid biosynthesis) in Gordonia polyisoprenivorans VH2.
